Glycogen biosynthesis in Venturia effusa

Class: Glycan biosynthesis. Proteins placed by automatic annotation (unreviewed entries).

Member: glycogen(starch) synthase (EC 2.4.1.11). Genes: GSY1 (FKW77_010302, A0A517L0F8)
  [(1->4)-alpha-D-glucosyl](n) + UDP-alpha-D-glucose = [(1->4)-alpha-D-glucosyl](n+1) + UDP + H(+) [RHEA:18549]
Other members. Genes: FKW77_010191 (A0A517KXL0), FKW77_003049 (A0A517LMG5)
